Murein Biosynthesis in Clostridium thermoalcaliphilum DSM 7309
Subsystem of EMBL GEMs Clostridium thermoalcaliphilum DSM 7309, a genome-scale metabolic model of Clostridium thermoalcaliphilum DSM 7309. It holds 3 reactions and 1 gene.
The model file names no subsystems; reactions are grouped by the subsystem or pathway that their identifiers have in BiGG, VMH, KEGG or MetaCyc, so a group may be only a fragment of its pathway.

1. Murein polymerizing transglycosylase (MPTG)
   2 Undecaprenyl-diphospho-N-acetylmuramoyl-(N-acetylglucosamine)-L-ala-D-glu-meso-2,6-diaminopimeloyl-D-ala-D-ala [cytosol] => 2 H+ [cytosol] + 2 Undecaprenyl diphosphate [cytosol] + Two linked disacharide pentapeptide murein units (uncrosslinked, middle of chain) [periplasm]
   Genes: WP_079411050.1

2. Murein L,D-carboxypeptidase (murein5p5p) (periplasm) (MLDCP2App), EC 3.4.17.13
   H2O + Two linked disacharide pentapeptide murein units (uncrosslinked, middle of chain) => D-Alanyl-D-alanine + Two linked disacharide pentapeptide and tripeptide murein units (uncrosslinked, middle of chain)  (periplasm)

3. Murein D,D-carboxypeptidase (murein5p3p) (periplasm) (MDDCP5pp), EC 3.4.16.4
   H2O + Two linked disacharide pentapeptide and tripeptide murein units (uncrosslinked, middle of chain) => D-Alanine + Two linked disacharide tetrapeptide and tripeptide murein units (uncrosslinked, middle of chain)  (periplasm)